A KEGG organism pathway
Organism: Ischnura elegans (blue-tailed damselfly) (Eukaryotes > Animals > Insects > other Insecta)
The steps and any description are KEGG's general ones. This genome's genes are matched to them by orthology.

Reaction sequence 1:
Step 1: L-Ornithine <=> L-Glutamate 5-semialdehyde. L-Ornithine + 2-Oxoglutarate <=> L-Glutamate 5-semialdehyde + L-Glutamate (R00667, EC 2.6.1.13). Catalysed by ornithine--oxo-acid transaminase: Oat (124155426).
Step 2: L-Glutamate 5-semialdehyde <=> (S)-1-Pyrroline-5-carboxylate. L-Glutamate 5-semialdehyde <=> (S)-1-Pyrroline-5-carboxylate + H2O (R03314). Non-enzymatic.
Step 3: (S)-1-Pyrroline-5-carboxylate <=> L-Proline. L-Proline + NAD+ <=> (S)-1-Pyrroline-5-carboxylate + NADH + H+ (R01248, EC 1.5.1.2). Catalysed by pyrroline-5-carboxylate reductase: 124163304, 124163310. Alternatively: L-Proline + NADP+ <=> (S)-1-Pyrroline-5-carboxylate + NADPH + H+ (R01251, EC 1.5.1.2). Catalysed by pyrroline-5-carboxylate reductase: 124163304, 124163310.
Step 4: L-Proline => (S)-1-Pyrroline-5-carboxylate. L-Proline + Quinone <=> (S)-1-Pyrroline-5-carboxylate + Hydroquinone (R01253, EC 1.5.5.2). Catalysed by proline dehydrogenase: 124155662.

Reaction sequence 2:
Step 1: L-Glutamate => L-Glutamyl 5-phosphate. ATP + L-Glutamate <=> ADP + L-Glutamyl 5-phosphate (R00239, EC 2.7.2.11). Catalysed by delta-1-pyrroline-5-carboxylate synthetase: P5CS (124156258).
Step 2: L-Glutamyl 5-phosphate => L-Glutamate 5-semialdehyde. L-Glutamate 5-semialdehyde + Orthophosphate + NADP+ <=> L-Glutamyl 5-phosphate + NADPH + H+ (R03313, EC 1.2.1.41). Catalysed by delta-1-pyrroline-5-carboxylate synthetase: P5CS.
Step 3: L-Glutamate 5-semialdehyde <=> (S)-1-Pyrroline-5-carboxylate. L-Glutamate 5-semialdehyde <=> (S)-1-Pyrroline-5-carboxylate + H2O (R03314). Non-enzymatic.
Step 4: (S)-1-Pyrroline-5-carboxylate <=> L-Proline. Reaction R01251 (124163304, 124163310), as in step 3 of reaction sequence 1.

Reaction sequence 3:
Step 1: L-Arginine => L-Ornithine. L-Arginine + H2O <=> L-Ornithine + Urea (R00551, EC 3.5.3.1). Catalysed by arginase: arg (124154040).
Step 2: L-Ornithine => Putrescine. L-Ornithine <=> Putrescine + CO2 (R00670, EC 4.1.1.17). Catalysed by ornithine decarboxylase: LOC124155510 (124155510).

Reaction sequence 4 (genes listed for only part of it):
Step 1: Putrescine => N-Acetylputrescine. Reaction R01156. No gene is listed for this step.
Step 2: N-Acetylputrescine => N4-Acetylaminobutanal. N-Acetylputrescine + H2O + Oxygen <=> N4-Acetylaminobutanal + Ammonia + Hydrogen peroxide (R04025, EC 1.4.3.4). Catalysed by monoamine oxidase: 124160366.
Step 3: N4-Acetylaminobutanal => 4-Acetamidobutanoate. N4-Acetylaminobutanal + NAD+ + H2O <=> 4-Acetamidobutanoate + NADH + H+ (R05050, EC 1.2.1.3). Catalysed by aldehyde dehydrogenase (NAD+): Aldh (124166758), 124161275, 124161276, 124162138; aldehyde dehydrogenase family 9 member A1: LOC124158770 (124158770); aldehyde dehydrogenase family 7 member A1: Aldh7A1 (124160753).
Step 4: 4-Acetamidobutanoate => 4-Aminobutanoate. Reaction R01987. No gene is listed for this step.

Reaction sequence 5 (genes listed for only part of it):
Step 1: L-Arginine => Agmatine. Reaction R00566. No gene is listed for this step.
Step 2: Agmatine => Putrescine. Reaction R01157. No gene is listed for this step.
Step 3: New starting compound: S-Adenosyl-L-methionine => S-Adenosylmethioninamine. S-Adenosyl-L-methionine + H+ <=> S-Adenosylmethioninamine + CO2 (R00178, EC 4.1.1.50). Catalysed by S-adenosylmethionine decarboxylase: SamDC (124170997).
Step 4: S-Adenosylmethioninamine + Putrescine => Spermidine. S-Adenosylmethioninamine + Putrescine <=> 5'-Methylthioadenosine + Spermidine (R01920, EC 2.5.1.16). Catalysed by spermidine synthase: SpdS (124157188).

Further reactions:
L-Glutamate 5-semialdehyde => L-Glutamate. L-Glutamate 5-semialdehyde + NADP+ + H2O <=> L-Glutamate + NADPH + H+ (R13148, EC 1.2.1.88). Catalysed by 1-pyrroline-5-carboxylate dehydrogenase: P5CDh1 (124157951).
L-Arginine => L-Arginine phosphate. ATP + L-Arginine <=> ADP + L-Arginine phosphate (R00554, EC 2.7.3.3). Catalysed by arginine kinase: 124154597.
L-Arginine => N(omega)-Hydroxyarginine. L-Arginine + Oxygen + NADPH + H+ <=> N(omega)-Hydroxyarginine + NADP+ + H2O (R00558, EC 1.14.13.39). Catalysed by nitric-oxide synthase, brain: Nos (124159043).
N(omega)-Hydroxyarginine => Nitric oxide. NADPH + 2 N(omega)-Hydroxyarginine + 2 Oxygen + H+ <=> NADP+ + 2 Nitric oxide + 2 L-Citrulline + 2 H2O (R00111, EC 1.14.13.39). Catalysed by nitric-oxide synthase, brain: Nos.
4-Aminobutanoate => Homocarnosine. Homocarnosine + H2O <=> 4-Aminobutanoate + L-Histidine (R01992, EC 3.4.13.18). Catalysed by cytosolic nonspecific dipeptidase: Cndp2 (124159081).
4-Aminobutyraldehyde => 4-Aminobutanoate. 4-Aminobutyraldehyde + NADP+ + H2O <=> 4-Aminobutanoate + NADPH + H+ (R01986, EC 1.2.1.3). Catalysed by aldehyde dehydrogenase (NAD+): Aldh, 124161275, 124161276, 124162138; aldehyde dehydrogenase family 9 member A1: LOC124158770; aldehyde dehydrogenase family 7 member A1: Aldh7A1.
4-Aminobutyraldehyde => 4-Aminobutanoate. 4-Aminobutyraldehyde + NAD+ + H2O <=> 4-Aminobutanoate + NADH + H+ (R02549, EC 1.2.1.3). Catalysed by aldehyde dehydrogenase (NAD+): Aldh, 124161275, 124161276, 124162138; aldehyde dehydrogenase family 9 member A1: LOC124158770; aldehyde dehydrogenase family 7 member A1: Aldh7A1.
Putrescine => N-Acetylputrescine. Acetyl-CoA + Putrescine <=> CoA + N-Acetylputrescine (R01154, EC 2.3.1.57). Catalysed by diamine N-acetyltransferase: 124163812.
S-Adenosylmethioninamine + Spermidine => Spermine. S-Adenosylmethioninamine + Spermidine <=> 5'-Methylthioadenosine + Spermine (R02869, EC 2.5.1.22). Catalysed by spermine synthase: Sms (124161221).
Spermine => Spermidine. Spermine + Oxygen + H2O <=> Spermidine + 3-Aminopropanal + Hydrogen peroxide (R09076, EC 1.5.3.16). Catalysed by spermine oxidase: 124165643.
L-Glutamate 5-semialdehyde => L-Glutamate. L-Glutamate 5-semialdehyde + NAD+ + H2O <=> L-Glutamate + NADH + H+ (R00245, EC 1.2.1.88). Catalysed by 1-pyrroline-5-carboxylate dehydrogenase: P5CDh1.
(S)-1-Pyrroline-5-carboxylate => L-Glutamate. (S)-1-Pyrroline-5-carboxylate + NAD+ + 2 H2O <=> L-Glutamate + NADH + H+ (R00707, EC 1.2.1.88). Catalysed by 1-pyrroline-5-carboxylate dehydrogenase: P5CDh1.
L-Proline => Hydroxyproline. L-Proline + 2-Oxoglutarate + Oxygen <=> Hydroxyproline + Succinate + CO2 (R01252, EC 1.14.11.2). Catalysed by prolyl 4-hydroxylase: PH4alphaEFB (124170585).
Hydroxyproline => L-1-Pyrroline-3-hydroxy-5-carboxylate. Hydroxyproline + Quinone <=> L-1-Pyrroline-3-hydroxy-5-carboxylate + Hydroquinone (R03295, EC 1.5.5.3). Catalysed by hydroxyproline dehydrogenase: 124155633.
L-1-Pyrroline-3-hydroxy-5-carboxylate => Hydroxyproline. Hydroxyproline + NAD+ <=> L-1-Pyrroline-3-hydroxy-5-carboxylate + NADH + H+ (R03291, EC 1.5.1.2). Catalysed by pyrroline-5-carboxylate reductase: 124163304, 124163310.
L-1-Pyrroline-3-hydroxy-5-carboxylate => Hydroxyproline. Hydroxyproline + NADP+ <=> L-1-Pyrroline-3-hydroxy-5-carboxylate + NADPH + H+ (R03293, EC 1.5.1.2). Catalysed by pyrroline-5-carboxylate reductase: 124163304, 124163310.
L-4-Hydroxyglutamate semialdehyde => L-erythro-4-Hydroxyglutamate. L-erythro-4-Hydroxyglutamate + NADH + H+ <=> L-4-Hydroxyglutamate semialdehyde + NAD+ + H2O (R05051, EC 1.2.1.88). Catalysed by 1-pyrroline-5-carboxylate dehydrogenase: P5CDh1.
L-erythro-4-Hydroxyglutamate => (4R)-4-Hydroxy-2-oxoglutarate. L-erythro-4-Hydroxyglutamate + 2-Oxoglutarate <=> (4R)-4-Hydroxy-2-oxoglutarate + L-Glutamate (R05052, EC 2.6.1.1). Catalysed by aspartate aminotransferase, cytoplasmic: Got1 (124154145); aspartate aminotransferase, mitochondrial: Got2 (124155791).
(4R)-4-Hydroxy-2-oxoglutarate => Glyoxylate + Pyruvate. (4R)-4-Hydroxy-2-oxoglutarate <=> Pyruvate + Glyoxylate (R00471, EC 4.1.3.16). Catalysed by 4-hydroxy-2-oxoglutarate aldolase: 124154147.
L-1-Pyrroline-3-hydroxy-5-carboxylate => L-erythro-4-Hydroxyglutamate. L-1-Pyrroline-3-hydroxy-5-carboxylate + NAD+ + 2 H2O <=> L-erythro-4-Hydroxyglutamate + NADH + H+ (R04444, EC 1.2.1.88). Catalysed by 1-pyrroline-5-carboxylate dehydrogenase: P5CDh1.
L-1-Pyrroline-3-hydroxy-5-carboxylate => L-erythro-4-Hydroxyglutamate. L-1-Pyrroline-3-hydroxy-5-carboxylate + NADP+ + 2 H2O <=> L-erythro-4-Hydroxyglutamate + NADPH + H+ (R04445, EC 1.2.1.88). Catalysed by 1-pyrroline-5-carboxylate dehydrogenase: P5CDh1.

This pathway is Arginine and proline metabolism - Ischnura elegans (blue-tailed damselfly).
KEGG pathway iel00330
Class: Metabolism > Amino acid metabolism

Modules complete in this genome:
Polyamine biosynthesis, arginine => ornithine => putrescine (M00134)
GABA biosynthesis, eukaryotes, putrescine => GABA (M00135)
Proline biosynthesis, glutamate => proline (M00015)
Proline degradation, proline => glutamate (M00970)
Proline metabolism (M00972)
